MapMan bin: Lipid metabolism > fatty acid biosynthesis > citrate shuttle > MPC pyruvate carrier complex
Species: Davidia involucrata
Database: MapMan bin assignment (PLAZA 5.0)
Identifier: 5.1.1.5
Parent bin: Lipid metabolism > fatty acid biosynthesis > citrate shuttle
Child terms with annotated genes: Lipid metabolism > fatty acid biosynthesis > citrate shuttle > MPC pyruvate carrier complex > component MPC1 (3); Lipid metabolism > fatty acid biosynthesis > citrate shuttle > MPC pyruvate carrier complex > component MPC2 (2)

Lipid metabolism > fatty acid biosynthesis > citrate shuttle > MPC pyruvate carrier complex > component MPC1 (3):
Dinv04859, Dinv11149, Dinv25677

Lipid metabolism > fatty acid biosynthesis > citrate shuttle > MPC pyruvate carrier complex > component MPC2 (2):
- Dinv07388
- Dinv13960
